A KEGG organism pathway
Organism: Halosimplex pelagicum (Prokaryotes > Archaea > Methanobacteriota > Halosimplex)
The steps and any description are KEGG's general ones. This genome's genes are matched to them by orthology.

Reactions
  Daidzin => Daidzein. Daidzin + H2O <=> Daidzein + beta-D-Glucose (R13051, EC 3.2.1.21). Catalysed by beta-glucosidase: HZS54_07195, HZS54_17355, HZS54_25055.
  Genistin => Genistein. Genistin + H2O <=> Genistein + beta-D-Glucose (R13052, EC 3.2.1.21). Catalysed by beta-glucosidase: HZS54_07195, HZS54_17355, HZS54_25055.
  Isoquercitrin => Quercetin. Isoquercitrin + H2O <=> Quercetin + beta-D-Glucose (R13065, EC 3.2.1.21). Catalysed by beta-glucosidase: HZS54_07195, HZS54_17355, HZS54_25055.
  Naringenin 7-O-beta-D-glucoside => Naringenin. Naringenin 7-O-beta-D-glucoside + H2O <=> Naringenin + beta-D-Glucose (R13081, EC 3.2.1.21). Catalysed by beta-glucosidase: HZS54_07195, HZS54_17355, HZS54_25055.

The pathway described above: Degradation of flavonoids - Halosimplex pelagicum
KEGG pathway hpel00946
Class: Metabolism > Biosynthesis of other secondary metabolites
